Glycosylphosphatidylinositol-anchor biosynthesis in Naja naja

Class: Glycolipid biosynthesis. Proteins placed by automatic annotation (unreviewed entries).

Member: phosphatidylinositol N-acetylglucosaminyltransferase (EC 2.4.1.198). Genes: PIGA (A0A8C6VIX3)
  a 1,2-diacyl-sn-glycero-3-phospho-(1D-myo-inositol) + UDP-N-acetyl-alpha-D-glucosamine = a 6-(N-acetyl-alpha-D-glucosaminyl)-1-(1,2-diacyl-sn-glycero-3-phospho)-1D-myo-inositol + UDP + H(+) [RHEA:14789]
Other members. Genes: PIGU (A0A8C6V640), PIGK (A0A8C6V7Z2), PIGF (A0A8C6VBC2), PIGS (A0A8C6VBE2), PIGP (A0A8C6VGC2), PIGC (A0A8C6VHN0), PIGG (A0A8C6VI89), PIGL (A0A8C6X1T1), PIGV (A0A8C6XEX9), ENSNNAG00000011215.1 (A0A8C6XM58), PIGM (A0A8C6XPW5), PIGX (A0A8C6XRA7), PIGH (A0A8C6XRD3), PIGN (A0A8C7E144)
